AMP biosynthesis via de novo pathway in Sphingobacterium wenxiniae

Class: Purine metabolism. Proteins placed by automatic annotation (unreviewed entries).

Sub-pathway: AMP from IMP
Step 1 of 2: adenylosuccinate synthase (EC 6.3.4.4). Genes: purA (SAMN05660206_102169, A0A1I6Q7J6)
  IMP + L-aspartate + GTP = N(6)-(1,2-dicarboxyethyl)-AMP + GDP + phosphate + 2 H(+) [RHEA:15753]
Step 2 of 2: adenylosuccinate lyase (EC 4.3.2.2). Genes: SAMN05660206_10698 (A0A1I6TEK0)
  (2S)-2-[5-amino-1-(5-phospho-beta-D-ribosyl)imidazole-4-carboxamido]succinate = 5-amino-1-(5-phospho-beta-D-ribosyl)imidazole-4-carboxamide + fumarate [RHEA:23920]
  N(6)-(1,2-dicarboxyethyl)-AMP = fumarate + AMP [RHEA:16853]
